# Toll and Imd signaling pathway - Apis mellifera (honey bee)
KEGG pathway ame04624
Organism: Apis mellifera (honey bee) (Eukaryotes > Animals > Insects > Hymenoptera)
Genes are placed on KEGG's reference pathway by orthology. The organism may not use every step.
Class: Organismal Systems > Immune system

Insects, such as Drosophila, have evolved complex mechanisms to combat microbial infection. TOLL and IMD pathways are responsible for the immune response that functions through the production of antimicrobial peptides (AMPs). The TOLL pathway mainly detects fungi, Gram-positive bacteria and virulence factors (proteases et al.). Activation of the TOLL pathway results in degradation of Cactus and localization of Dorsal and Dif to the nucleus. On the other hand, the IMD pathway responses to Gram-negative bacteria and leads to the activation of Relish. Dorsal, Dif and Relish induce the transcriptional up-regulation of AMPs in the nucleus.

## Interactions and regulation (reference wiring, genes placed by orthology)
- Key: -> activation, -| inhibition, => induced expression, =| repressed expression, --- binding, -+- dissociation, ..> indirect effect, -/- lost interaction, ... state change.
- B-gluc1 -> 724703 [MODSP]
- Pgrp-s2/PGRP-S3/725158 [PGRP] -> 724703 [MODSP]
- Pgrp-s2/PGRP-S3/725158 [PGRP] --- 725832 [GNBP1]
- 725832 [GNBP1] -> 724703 [MODSP]
- spz/100577844 [SPZ] -> Tl
- Tl -> Myd88
- tub --- Myd88; pll
- pll -> cact/411012 [NFKBIA] (phosphorylation)
- cact/411012 [NFKBIA] --- Dl/411712 [REL]
- slmb -> cact/411012 [NFKBIA] (ubiquitination)
- Dl/411712 [REL] -> Def2/Def1
- Duox -> Hydrogen peroxide
- Mekk1 -> lic (phosphorylation)
- lic -> 411915 [P38] (phosphorylation)
- 411915 [P38] -> Atf-2 (phosphorylation)
- eff --- Uev1A; Diap2
- Uev1A --- 409386 [UBE2N]
- Diap2 --- 409386 [UBE2N]
- Diap2 --- imd; 724930 [CASP8] (ubiquitination)
- 724930 [CASP8] -> imd
- 724930 [CASP8] --- Fadd
- imd -> 413809 [MAP3K7]
- 413809 [MAP3K7] -> 413389 [MAP2K7] (phosphorylation)
- 413809 [MAP3K7] --- Tab2
- 413389 [MAP2K7] -> bsk (phosphorylation)
- Fadd --- imd
- 100578156 [PIRK] -| 408924 [PGRP-LC]; imd
- 408924 [PGRP-LC] -> imd
- IKKbeta -> Rel (phosphorylation)
- 409051 [ANK1]/406139 [ANK1] --- Rel
- casp -| Rel
- Rel -> 100578156 [PIRK]

## Genes
- B-gluc1 (411899): gram-negative bacteria-binding protein 1-2 precursor [K20692]
- 725832: beta-1 [K20697]
- Pgrp-s2 (412484): peptidoglycan-recognition protein S2 precursor [K01446]
- PGRP-S3 (727472): peptidoglycan-recognition protein SA precursor [K01446]
- 725158: peptidoglycan-recognition protein 1 [K01446]
- 724703: modular serine protease [K20674; EC 3.4.21.-]
- 725154: serine protease snake isoform X1 [K20671; EC 3.4.21.-]
- 100577844: uncharacterized protein LOC100577844 isoform X1 [K20694]
- spz (100578548): uncharacterized protein LOC100578548 [K20694]
- Tl (412703): protein toll [K18809]
- Myd88 (413194): myeloid differentiation primary response protein MyD88-A isoform X1 [K04729]
- tub (725368): probable serine/threonine-protein kinase DDB_G0283337 [K04733; EC 2.7.11.1]
- pll (551608): serine/threonine-protein kinase pelle isoform X2 [K04730; EC 2.7.11.1]
- 411012: NF-kappa-B inhibitor cactus [K04734]
- cact (725124): NF-kappa-B inhibitor cactus 1 [K04734]
- 411712: embryonic polarity protein dorsal isoform X2 [K09254]
- Dl (406086): dorsal protein isoform [K09254]
- slmb (551517): beta-TrCP isoform X2 [K03362]
- Def2 (413397): defensin-2 precursor [K20668]
- Def1 (406143): defensin-1 preproprotein [K20668]
- 408924: peptidoglycan-recognition protein LC isoform X3 [K24075]
- 100578156: uncharacterized protein LOC100578156 [K20701]
- eff (724793): ubiquitin-conjugating enzyme E2-17 kDa [K06689; EC 2.3.2.23]
- [EC:2.3.2.23]
- Diap2 (413374): putative inhibitor of apoptosis [K16060]
- Uev1A (409920): ubiquitin-conjugating enzyme E2 variant 2 [K10704]
- 409386: ubiquitin-conjugating enzyme E2 N [K10580; EC 2.3.2.23]
- imd (100302584): immune deficiency [K20699]
- Fadd (100577690): fas-associated death domain protein [K02373]
- 724930: caspase-8 [K04398; EC 3.4.22.61]
- 413809: mitogen-activated protein kinase kinase kinase 7 isoform X2 [K04427; EC 2.7.11.25]
- Tab2 (726947): TGF-beta-activated kinase 1 and MAP3K7-binding protein 3 isoform X1 [K04404]
- Mekk1 (409125): mitogen-activated protein kinase kinase kinase 4 [K04428; EC 2.7.11.25]
- lic (725374): dual specificity mitogen-activated protein kinase kinase 6 [K04432; EC 2.7.12.2]
- 411915: mitogen-activated protein kinase p38b isoform X1 [K04441; EC 2.7.11.24]
- Atf-2 (100576527): cyclic AMP-dependent transcription factor ATF-2 isoform X1 [K04450]
- Duox (551970): dual oxidase isoform X3 [K13411; EC 1.6.3.1, 1.11.1.-]
- 413389: dual specificity mitogen-activated protein kinase kinase hemipterous [K04431; EC 2.7.12.2]
- bsk (409286): stress-activated protein kinase JNK isoform X1 [K04440; EC 2.7.11.24]
- Jra (726289): transcription factor AP-1 [K04448]
- kay (724169): transcription factor kayak isoform X1 [K09031]
- IKKbeta (726760): inhibitor of nuclear factor kappa-B kinase subunit beta [K07209; EC 2.7.11.10]
- 409051: microtubule-associated protein futsch isoform X1 [K10380]
- 406139: ankyrin-3 [K10380]
- Rel (552247): nuclear factor NF-kappa-B p100 subunit isoform X1 [K02580]
- casp (409226): FAS-associated factor 1 isoform X2 [K20703]
